Chlorocyclohexane and chlorobenzene degradation - Aliisedimentitalea scapharcae
KEGG pathway asca00361
Organism: Aliisedimentitalea scapharcae (Prokaryotes > Bacteria > Alphaproteobacteria > Aliisedimentitalea)
Projected from a reference pathway through KEGG orthologs, so not all of it need apply to this organism.
Class: Metabolism > Xenobiotics biodegradation and metabolism

Reactions:
- 1,3,4,6-Tetrachloro-1,4-cyclohexadiene => 2,4,5-Trichloro-2,5-cyclohexadiene-1-ol. 1,3,4,6-Tetrachloro-1,4-cyclohexadiene + H2O <=> 2,4,5-Trichloro-2,5-cyclohexadiene-1-ol + Hydrochloric acid (R05369, EC 3.8.1.5). Catalysed by haloalkane dehalogenase: QEZ52_17180.
- 2,4,5-Trichloro-2,5-cyclohexadiene-1-ol => 2,5-Dichloro-2,5-cyclohexadiene-1,4-diol. 2,4,5-Trichloro-2,5-cyclohexadiene-1-ol + H2O <=> 2,5-Dichloro-2,5-cyclohexadiene-1,4-diol + Hydrochloric acid (R05370, EC 3.8.1.5). Catalysed by haloalkane dehalogenase: QEZ52_17180.
- Chloroacetic acid => Glycolate. Chloroacetic acid + H2O <=> Glycolate + Hydrochloric acid (R05287, EC 3.8.1.2). Catalysed by 2-haloacid dehalogenase: QEZ52_03685.
- 2,4-Dichlorophenoxyacetate => 2,4-Dichlorophenol. 2,4-Dichlorophenoxyacetate + 2-Oxoglutarate + Oxygen <=> 2,4-Dichlorophenol + Glyoxylate + Succinate + CO2 (R05419, EC 1.14.11.-). Catalysed by 2,4-dichlorophenoxyacetate dioxygenase: QEZ52_04040.
- 4-Chlorophenoxyacetate => 4-Chlorophenol. 4-Chlorophenoxyacetate + 2-Oxoglutarate + Oxygen <=> 4-Chlorophenol + Glyoxylate + Succinate + CO2 (R05493, EC 1.14.11.-). Catalysed by 2,4-dichlorophenoxyacetate dioxygenase: QEZ52_04040.
- 3-Chloro-cis,cis-muconate => Protoanemonin. 3-Chloro-cis,cis-muconate <=> Protoanemonin + Hydrochloric acid + CO2 (R05390, EC 5.5.1.1). Catalysed by muconate cycloisomerase: QEZ52_18965.
- 4-Chlorocatechol => 5-Chloro-2-hydroxymuconic semialdehyde. 4-Chlorocatechol + Oxygen <=> 5-Chloro-2-hydroxymuconic semialdehyde (R05406, EC 1.13.11.2). Catalysed by catechol 2,3-dioxygenase: QEZ52_03915.
- beta-1,2,3,4,5,6-Hexachlorocyclohexane => beta-2,3,4,5,6-Pentachlorocyclohexanol. beta-1,2,3,4,5,6-Hexachlorocyclohexane + H2O <=> beta-2,3,4,5,6-Pentachlorocyclohexanol + Hydrochloric acid (R07669, EC 3.8.1.5). Catalysed by haloalkane dehalogenase: QEZ52_17180.
- beta-2,3,4,5,6-Pentachlorocyclohexanol => beta-2,3,5,6-Tetrachloro-1,4-cyclohexanediol. beta-2,3,4,5,6-Pentachlorocyclohexanol + H2O <=> beta-2,3,5,6-Tetrachloro-1,4-cyclohexanediol + Hydrochloric acid (R07670, EC 3.8.1.5). Catalysed by haloalkane dehalogenase: QEZ52_17180.

Other genes on the map:
- QEZ52_00060
- QEZ52_17060
